Organism: Homo sapiens

Predicted complexes listed under this subunit:
BCAT1, [this subunit] [hu.MAP2]
GALNT18, [this subunit] [hu.MAP]
RASA1, SARS1, NLRP9, NUP210, [this subunit] [hu.MAP2]
EIF4B, SLC46A1, DIDO1, [this subunit], CYP4F12 [Compleat, NetworkBlast]

Subunit: SCPEP1